Organism: Populus trichocarpa
Source: PlantGSEA

Genes (1):
Potri.001G190800

Set: KEGG_PROFILIN
profilin
